AGORA2 Clostridium clostridioforme 90A6: Transport, extracellular (part 3 of 4)
Organism: Clostridium clostridioforme 90A6
487 reactions and 308 genes.

reaction | equation | compartment | EC | gene rule | PMID
GLYTYRabc: Glycyl-L-tyrosine transport via ABC system | ATP [cytosol] + Glycyl-L-tyrosine [extracellular space] + Water [cytosol] => ADP [cytosol] + Glycyl-L-tyrosine [cytosol] + proton [cytosol] + hydrogenphosphate [cytosol] | several | - | (HMPREF1083_RS25785 or HMPREF1083_RS15640 or HMPREF1083_RS11940 or HMPREF1083_RS13905 or HMPREF1083_RS13815 or HMPREF1083_RS27565 or HMPREF1083_RS15580) or (HMPREF1083_RS15570 or HMPREF1083_RS13825 or HMPREF1083_RS25795) or (HMPREF1083_RS13810 or HMPREF1083_RS25720 or HMPREF1083_RS27560 or HMPREF1083_RS15635 or HMPREF1083_RS13900 or HMPREF1083_RS15575 or HMPREF1083_RS25790 or HMPREF1083_RS11945) or (HMPREF1083_RS23435 or HMPREF1083_RS15620) or (HMPREF1083_RS13910 or HMPREF1083_RS13805 or HMPREF1083_RS27545 or HMPREF1083_RS23870 or HMPREF1083_RS25805 or HMPREF1083_RS11935 or HMPREF1083_RS15585 or HMPREF1083_RS25735) | -
GLYt4r: glycine reversible transport via sodium symport | Glycine [extracellular space] + Sodium [extracellular space] <=> Glycine [cytosol] + Sodium [cytosol] | several | - | HMPREF1083_RS04575 or HMPREF1083_RS04570 or HMPREF1083_RS13305 | -
GMFL_GLCt2: Glucuronate transport in via proton symport Gemfibrozil 1-O-Beta-Glucuronide | Gemfibrozil 1-O-Beta-Glucuronide [extracellular space] + proton [extracellular space] => Gemfibrozil 1-O-Beta-Glucuronide [cytosol] + proton [cytosol] | several | - | - | -
GMFL_MIII_GLCt2: Glucuronate transport in via proton symport M3 Glucuronide | M3 Glucuronide [extracellular space] + proton [extracellular space] => M3 Glucuronide [cytosol] + proton [cytosol] | several | - | - | -
GMFL_MIIIte: beta-glucuronidase reaction product export Gemfibrozil M3 (Benzoic Acid Metabolite) | Gemfibrozil M3 (Benzoic Acid Metabolite) [cytosol] => Gemfibrozil M3 (Benzoic Acid Metabolite) [extracellular space] | several | - | - | -
GMFL_MII_GLCt2: Glucuronate transport in via proton symport M2 Glucuronide | M2 Glucuronide [extracellular space] + proton [extracellular space] => M2 Glucuronide [cytosol] + proton [cytosol] | several | - | - | -
GMFL_MIIte: beta-glucuronidase reaction product export Gemfibrozil M2 (Benzyl Alcohol Metabolite) | Gemfibrozil M2 (Benzyl Alcohol Metabolite) [cytosol] => Gemfibrozil M2 (Benzyl Alcohol Metabolite) [extracellular space] | several | - | - | -
GMFL_MI_GLCt2: Glucuronate transport in via proton symport M1 Glucuronide | M1 Glucuronide [extracellular space] + proton [extracellular space] => M1 Glucuronide [cytosol] + proton [cytosol] | several | - | - | -
GMFL_MIte: beta-glucuronidase reaction product export Gemfibrozil M1 (4-Ring Hydroxylated Metabolite) | Gemfibrozil M1 (4-Ring Hydroxylated Metabolite) [cytosol] => Gemfibrozil M1 (4-Ring Hydroxylated Metabolite) [extracellular space] | several | - | - | -
GMFLte: beta-glucuronidase reaction product export Gemfibrozil | Gemfibrozil [cytosol] => Gemfibrozil [extracellular space] | several | - | - | -
GTACMPt2: Glucuronate transport in via proton symport glucuronide-thiomethyl-acetaminophen conjugate | glucuronide-thiomethyl-acetaminophen conjugate [extracellular space] + proton [extracellular space] => glucuronide-thiomethyl-acetaminophen conjugate [cytosol] + proton [cytosol] | several | - | - | -
H2Ot: H2O Transport via Diffusion | Water [extracellular space] <=> Water [cytosol] | several | - | - | -
H2td: hydrogen transport | Hydrogen [cytosol] <=> Hydrogen [extracellular space] | several | - | - | -
HEMEti: Heme transport via ABC system | ATP [cytosol] + Water [cytosol] + Protoheme [extracellular space] => ADP [cytosol] + proton [cytosol] + Protoheme [cytosol] + hydrogenphosphate [cytosol] | several | 3.6.3.41 | - | -
HEXSabc: hexanesulfonate transport via ABC system | ATP [cytosol] + Water [cytosol] + hexanesulfonate [extracellular space] => ADP [cytosol] + proton [cytosol] + hexanesulfonate [cytosol] + hydrogenphosphate [cytosol] | several | - | HMPREF1083_RS03090 and HMPREF1083_RS03095 and HMPREF1083_RS23420 | -
HG2abc: Mercury (Hg+2) ABC transporter | ATP [cytosol] + Water [cytosol] + Hg2+ [cytosol] => ADP [cytosol] + proton [cytosol] + Hg2+ [extracellular space] + hydrogenphosphate [cytosol] | several | - | HMPREF1083_RS26730 or HMPREF1083_RS19220 or HMPREF1083_RS01075 | -
HMPyrHsym: Hydroxymethylpyrimidine transport via proton symporter | 4-Amino-5-hydroxymethyl-2-methylpyrimidine [extracellular space] + proton [extracellular space] => 4-Amino-5-hydroxymethyl-2-methylpyrimidine [cytosol] + proton [cytosol] | several | - | 999406.3.2380.peg | -
HST_37_DIGLCt2: Glucuronate transport in via proton symport Hesperetin 3 7-Diglucuronide | proton [extracellular space] + Hesperetin 3,7-Diglucuronide [extracellular space] => proton [cytosol] + Hesperetin 3,7-Diglucuronide [cytosol] | several | - | - | -
HST_3GLC_7St2: Glucuronate transport in via proton symport Hesperetin 3-O-Glucuronide 7-Sulfate | proton [extracellular space] + Hesperetin 3-O-Glucuronide 7-Sulfate [extracellular space] => proton [cytosol] + Hesperetin 3-O-Glucuronide 7-Sulfate [cytosol] | several | - | - | -
HST_3_Ste: beta-glucuronidase reaction product export Hesperetin 3-O-Sulfate | Hesperetin 3-O-Sulfate [cytosol] => Hesperetin 3-O-Sulfate [extracellular space] | several | - | - | -
HST_7GLC_3St2: Glucuronate transport in via proton symport Hesperetin 7-O-Glucuronide 3-Sulfate | proton [extracellular space] + Hesperetin 7-O-Glucuronide 3-Sulfate [extracellular space] => proton [cytosol] + Hesperetin 7-O-Glucuronide 3-Sulfate [cytosol] | several | - | - | -
HST_7_Ste: beta-glucuronidase reaction product export Hesperetin 7-O-Sulfate | Hesperetin 7-O-Sulfate [cytosol] => Hesperetin 7-O-Sulfate [extracellular space] | several | - | - | -
HSTte: beta-glucuronidase reaction product export Hesperetin | Hesperetin [cytosol] => Hesperetin [extracellular space] | several | - | - | -
HYXNt: Hypoxanthine Transport | Hypoxanthine [extracellular space] <=> Hypoxanthine [cytosol] | several | - | HMPREF1083_RS03495 or HMPREF1083_RS15940 or HMPREF1083_RS28020 | -
IBUPGLUCt2: Glucuronate transport in via proton symport ibuprofen acyl glucuronide | proton [extracellular space] + ibuprofen acyl glucuronide [extracellular space] => proton [cytosol] + ibuprofen acyl glucuronide [cytosol] | several | - | - | -
IBUP_Ste: beta-glucuronidase reaction product export ibuprofen-S | ibuprofen-S [cytosol] => ibuprofen-S [extracellular space] | several | - | - | -
ILEabc: L-isoleucine transport via ABC system | ATP [cytosol] + Water [cytosol] + L-isoleucine [extracellular space] => ADP [cytosol] + proton [cytosol] + L-isoleucine [cytosol] + hydrogenphosphate [cytosol] | several | - | 999406.3.2396_24.peg or 999406.3.2397_25.peg or 999406.3.2398_26.peg or 999406.3.2399_23.peg or 999406.3.2400_22.peg or 999406.3.504_24.peg or 999406.3.505_25.peg or 999406.3.506_26.peg or 999406.3.507_23.peg or 999406.3.508_22.peg | -
ILEt2r: L-isoleucine reversible transport via proton symport | proton [extracellular space] + L-isoleucine [extracellular space] <=> proton [cytosol] + L-isoleucine [cytosol] | several | - | HMPREF1083_RS15690 or HMPREF1083_RS28770 | -
ILEt4: Transport of L-Isoleucine  via Sodium Symport | L-isoleucine [extracellular space] + Sodium [extracellular space] => L-isoleucine [cytosol] + Sodium [cytosol] | several | - | 999406.3.2149_27.peg | -
IMN_GLCt2: Glucuronate transport in via proton symport Indomethacin Glucuronide | proton [extracellular space] + Indomethacin Glucuronide [extracellular space] => proton [cytosol] + Indomethacin Glucuronide [cytosol] | several | - | - | -
IMNte: beta-glucuronidase reaction product export Indomethacin | Indomethacin [cytosol] => Indomethacin [extracellular space] | several | - | - | -
INV_M1t2: Glucuronate transport in via proton symport Indanyl Glucuronide M1 | proton [extracellular space] + Indanyl Glucuronide M1 [extracellular space] => proton [cytosol] + Indanyl Glucuronide M1 [cytosol] | several | - | - | -
INVte: beta-glucuronidase reaction product export Indinavir | Indinavir [cytosol] => Indinavir [extracellular space] | several | - | - | -
ISETACabc: isethionate transport via ABC system | ATP [cytosol] + Water [cytosol] + Isethionic acid [extracellular space] => ADP [cytosol] + proton [cytosol] + Isethionic acid [cytosol] + hydrogenphosphate [cytosol] | several | - | HMPREF1083_RS03090 and HMPREF1083_RS03095 and HMPREF1083_RS23420 | -
ISOSORBIDE_5MN_GLCt2: Glucuronate transport in via proton symport Isosorbide 5-Mononitrate 2-Beta-D-Glucuronide | proton [extracellular space] + Isosorbide 5-Mononitrate 2-Beta-D-Glucuronide [extracellular space] => proton [cytosol] + Isosorbide 5-Mononitrate 2-Beta-D-Glucuronide [cytosol] | several | - | - | -
ISOSORBIDE_5MNte: beta-glucuronidase reaction product export Isosorbide 5-Mononitrate | Isosorbide 5-Mononitrate [cytosol] => Isosorbide 5-Mononitrate [extracellular space] | several | - | - | -
KPROFEN_GLCt2: Glucuronate transport in via proton symport Ketoprofen Glucuronide | proton [extracellular space] + Ketoprofen Glucuronide [extracellular space] => proton [cytosol] + Ketoprofen Glucuronide [cytosol] | several | - | - | -
KPROFENte: beta-glucuronidase reaction product export Ketoprofen (2-(3-Benzoylphenyl)Propionic Acid) | Ketoprofen (2-(3-Benzoylphenyl)Propionic Acid) [cytosol] => Ketoprofen (2-(3-Benzoylphenyl)Propionic Acid) [extracellular space] | several | - | - | -
LACTLt: Lactulose transport via proton symport | proton [extracellular space] + Lactulose [extracellular space] <=> proton [cytosol] + Lactulose [cytosol] | several | - | - | -
LCTSabc: lactose transport via ABC system (import) | ATP [cytosol] + Water [cytosol] + Lactose [extracellular space] => ADP [cytosol] + proton [cytosol] + Lactose [cytosol] + hydrogenphosphate [cytosol] | several | - | HMPREF1083_RS01335 and unknown gene and HMPREF1083_RS01330 | -
LCYSTabc: L-cysteate transport via ABC system | L-cysteate(1-) [extracellular space] + ATP [cytosol] + Water [cytosol] => L-cysteate(1-) [cytosol] + ADP [cytosol] + proton [cytosol] + hydrogenphosphate [cytosol] | several | - | HMPREF1083_RS03095 and HMPREF1083_RS03090 and HMPREF1083_RS23420 | -
LEUabc: L-leucine transport via ABC system | ATP [cytosol] + Water [cytosol] + L-leucine [extracellular space] => ADP [cytosol] + proton [cytosol] + L-leucine [cytosol] + hydrogenphosphate [cytosol] | several | - | 999406.3.2396_24.peg or 999406.3.2397_25.peg or 999406.3.2398_26.peg or 999406.3.2399_23.peg or 999406.3.2400_22.peg or 999406.3.504_24.peg or 999406.3.505_25.peg or 999406.3.506_26.peg or 999406.3.507_23.peg or 999406.3.508_22.peg | -
LEUt2r: L-leucine reversible transport via proton symport | proton [extracellular space] + L-leucine [extracellular space] <=> proton [cytosol] + L-leucine [cytosol] | several | - | HMPREF1083_RS15690 or HMPREF1083_RS28770 | -
LEUt4: Transport of L-Leucine via Sodium Symport | L-leucine [extracellular space] + Sodium [extracellular space] => L-leucine [cytosol] + Sodium [cytosol] | several | - | 999406.3.2149_27.peg | -
LST4EXPte: beta-glucuronidase reaction product export Losartan-E3174/ losartan-M6 | Losartan-E3174/ losartan-M6 [cytosol] => Losartan-E3174/ losartan-M6 [extracellular space] | several | - | - | -
LSTN1GLUCt2: Glucuronate transport in via proton symport Losartan-N1-glucuronide | proton [extracellular space] + Losartan-N1-glucuronide [extracellular space] => proton [cytosol] + Losartan-N1-glucuronide [cytosol] | several | - | - | -
LSTNM4t2: Glucuronate transport in via proton symport Losartan-M4 (glucuronide derivative) | proton [extracellular space] + Losartan-M4 (glucuronide derivative) [extracellular space] => proton [cytosol] + Losartan-M4 (glucuronide derivative) [cytosol] | several | - | - | -
LSTNM7t2: Glucuronate transport in via proton symport Losartan-N2-glucuronide / Losartan-M7 | proton [extracellular space] + Losartan-N2-glucuronide / Losartan-M7 [extracellular space] => proton [cytosol] + Losartan-N2-glucuronide / Losartan-M7 [cytosol] | several | - | - | -
LSTNte: beta-glucuronidase reaction product export Losartan | Losartan [cytosol] => Losartan [extracellular space] | several | - | - | -
LYSt3r: L-lysine transport out via proton antiport reversible | proton [extracellular space] + L-lysine [cytosol] <=> proton [cytosol] + L-lysine [extracellular space] | several | - | HMPREF1083_RS18235 | -
L_LACt2r: L-Lactate Reversible Transport via Proton Symport | proton [extracellular space] + L-lactate [extracellular space] <=> proton [cytosol] + L-lactate [cytosol] | several | - | - | -
MALTHXabc: maltohexaose transport via ABC system | ATP [cytosol] + Water [cytosol] + Maltohexaose [extracellular space] => ADP [cytosol] + proton [cytosol] + Maltohexaose [cytosol] + hydrogenphosphate [cytosol] | several | - | (HMPREF1083_RS16200 or HMPREF1083_RS06625) or (HMPREF1083_RS16990 or HMPREF1083_RS06630) or (HMPREF1083_RS27285 or HMPREF1083_RS16195) | -
MALTTRabc: Maltotriose transport via ABC system | ATP [cytosol] + Water [cytosol] + maltotriose [extracellular space] => ADP [cytosol] + proton [cytosol] + maltotriose [cytosol] + hydrogenphosphate [cytosol] | several | 3.6.3 | (HMPREF1083_RS16195 or HMPREF1083_RS27285) and (HMPREF1083_RS06630 or HMPREF1083_RS16990) and unknown gene and (HMPREF1083_RS16200 or HMPREF1083_RS06625) | -
MALTabc: maltose transport via ABC system | ATP [cytosol] + Water [cytosol] + Maltose [extracellular space] => ADP [cytosol] + proton [cytosol] + Maltose [cytosol] + hydrogenphosphate [cytosol] | several | 3.6.3.19 | ((HMPREF1083_RS15260 or HMPREF1083_RS04725 or HMPREF1083_RS16175 or HMPREF1083_RS14690) and HMPREF1083_RS04720 and HMPREF1083_RS16170) or (HMPREF1083_RS29215 or HMPREF1083_RS13120) or (HMPREF1083_RS01335 and unknown gene and HMPREF1083_RS01330) or ((HMPREF1083_RS16990 or HMPREF1083_RS06630) and (HMPREF1083_RS16200 or HMPREF1083_RS06625) and (HMPREF1083_RS16195 or HMPREF1083_RS27285)) | -
MALTpts: maltose transport via PEP:Pyr PTS | Maltose [extracellular space] + Phosphoenolpyruvate [cytosol] => Maltose 6-phosphate [cytosol] + Pyruvate [cytosol] | several | - | HMPREF1083_RS01670 and unknown gene and (HMPREF1083_RS16835 or HMPREF1083_RS16095) and (HMPREF1083_RS16835 or HMPREF1083_RS16095) | -
MANTRabc: mannotriose transport via ABC transporter | ATP [cytosol] + Water [cytosol] + mannotriose (beta-1,4) [extracellular space] => ADP [cytosol] + proton [cytosol] + mannotriose (beta-1,4) [cytosol] + hydrogenphosphate [cytosol] | several | - | - | -
MANabc: mannose transport via ABC transporter | ATP [cytosol] + Water [cytosol] + D-Mannose [extracellular space] => ADP [cytosol] + proton [cytosol] + D-Mannose [cytosol] + hydrogenphosphate [cytosol] | several | - | - | -
MANpts: D-mannose transport via PEP:Pyr PTS | D-Mannose [extracellular space] + Phosphoenolpyruvate [cytosol] => D-Mannose 6-phosphate [cytosol] + Pyruvate [cytosol] | several | - | HMPREF1083_RS15510 and (HMPREF1083_RS06725 or HMPREF1083_RS15505) and HMPREF1083_RS01670 and unknown gene and (HMPREF1083_RS15500 or HMPREF1083_RS06725) | -
MDZGLCt2: Glucuronate transport in via proton symport Midazolam-glucuronide | proton [extracellular space] + Midazolam-Glucuronide [extracellular space] => proton [cytosol] + Midazolam-Glucuronide [cytosol] | several | - | - | -
MDZ_GLCt2: Glucuronate transport in via proton symport Midazolam Glucuronide | proton [extracellular space] + Midazolam Glucuronide [extracellular space] => proton [cytosol] + Midazolam Glucuronide [cytosol] | several | - | - | -
MDZte: beta-glucuronidase reaction product export Midazolam | Midazolam [cytosol] => Midazolam [extracellular space] | several | - | - | -
MELIBt2r: Melibiose transport in via symport, reversible | proton [extracellular space] + Melibiose [extracellular space] <=> proton [cytosol] + Melibiose [cytosol] | several | - | HMPREF1083_RS08155 or HMPREF1083_RS09390 | -
METALAabc: L-methionyl-L-alanine transport via ABC system | ATP [cytosol] + Water [cytosol] + L-methionyl-L-alanine [extracellular space] => ADP [cytosol] + proton [cytosol] + L-methionyl-L-alanine [cytosol] + hydrogenphosphate [cytosol] | several | - | (HMPREF1083_RS27565 or HMPREF1083_RS15580 or HMPREF1083_RS25785 or HMPREF1083_RS11940 or HMPREF1083_RS15640 or HMPREF1083_RS13905 or HMPREF1083_RS13815) or (HMPREF1083_RS25795 or HMPREF1083_RS15570 or HMPREF1083_RS13825) or (HMPREF1083_RS27560 or HMPREF1083_RS25720 or HMPREF1083_RS13810 or HMPREF1083_RS13900 or HMPREF1083_RS15575 or HMPREF1083_RS15635 or HMPREF1083_RS11945 or HMPREF1083_RS25790) or (HMPREF1083_RS15620 or HMPREF1083_RS23435) or (HMPREF1083_RS27545 or HMPREF1083_RS23870 or HMPREF1083_RS13805 or HMPREF1083_RS13910 or HMPREF1083_RS15585 or HMPREF1083_RS11935 or HMPREF1083_RS25805 or HMPREF1083_RS25735) | -
METDabc: D-methionine transport via ABC system | ATP [cytosol] + Water [cytosol] + D-Methionine [extracellular space] => ADP [cytosol] + proton [cytosol] + D-Methionine [cytosol] + hydrogenphosphate [cytosol] | several | - | HMPREF1083_RS04060 and unknown gene and HMPREF1083_RS04055 | -
METSOX1abc: L-methionine S-oxide transport via ABC system | ATP [cytosol] + Water [cytosol] + L-Methionine Sulfoxide [extracellular space] => ADP [cytosol] + proton [cytosol] + L-Methionine Sulfoxide [cytosol] + hydrogenphosphate [cytosol] | several | - | unknown gene and HMPREF1083_RS04055 and HMPREF1083_RS04060 | -
METSOX2abc: L-methionine R-oxide transport via ABC system | ATP [cytosol] + Water [cytosol] + L-methionine-R-sulfoxide [extracellular space] => ADP [cytosol] + proton [cytosol] + L-methionine-R-sulfoxide [cytosol] + hydrogenphosphate [cytosol] | several | - | unknown gene and HMPREF1083_RS04055 and HMPREF1083_RS04060 | -
METabc: L-methionine transport via ABC system | ATP [cytosol] + Water [cytosol] + L-methionine [extracellular space] => ADP [cytosol] + proton [cytosol] + L-methionine [cytosol] + hydrogenphosphate [cytosol] | several | - | 999406.3.277_23.peg or 999406.3.329_23.peg or 999406.3.3963_23.peg or 999406.3.4281_23.peg or 999406.3.873_25.peg or 999406.3.874_24.peg or 999406.3.875_23.peg | -
METt2r: L-methionine reversible transport via proton symport | proton [extracellular space] + L-methionine [extracellular space] <=> proton [cytosol] + L-methionine [cytosol] | several | - | 999406.3.3934.peg or 999406.3.4884.peg | -
MISO_GLCt2: Glucuronate transport in via proton symport Misonidazole Glucuronide | proton [extracellular space] + Misonidazole Glucuronide [extracellular space] => proton [cytosol] + Misonidazole Glucuronide [cytosol] | several | - | - | -
MISOte: beta-glucuronidase reaction product export Misonidazole | Misonidazole [cytosol] => Misonidazole [extracellular space] | several | - | - | -
MK7te: Menaquinone secretion (menaquinone 7) | Menaquinone 7 [extracellular space] => Menaquinone 7 [cytosol] | several | - | - | -
MNLpts: mannitol transport via PEP:Pyr PTS | D-Mannitol [extracellular space] + Phosphoenolpyruvate [cytosol] => D-Mannitol 1-phosphate [cytosol] + Pyruvate [cytosol] | several | - | HMPREF1083_RS01670 and unknown genes | -
MNt2: manganese transport in via proton symport | proton [extracellular space] + Mn2+ [extracellular space] => proton [cytosol] + Mn2+ [cytosol] | several | - | - | -
MOPSabc: MOPS transport via ABC system | ATP [cytosol] + Water [cytosol] + 3-(n-Morpholino)Propanesulfonic Acid [extracellular space] => ADP [cytosol] + proton [cytosol] + 3-(n-Morpholino)Propanesulfonic Acid [cytosol] + hydrogenphosphate [cytosol] | several | - | HMPREF1083_RS23420 and HMPREF1083_RS03090 and HMPREF1083_RS03095 | -
MRPHN_3GLCt2: Glucuronate transport in via proton symport Morphine 3-Glucuronide | proton [extracellular space] + Morphine 3-Glucuronide [extracellular space] => proton [cytosol] + Morphine 3-Glucuronide [cytosol] | several | - | - | -
MRPHN_6GLCt2: Glucuronate transport in via proton symport Morphine 6-Glucuronide | proton [extracellular space] + Morphine 6-Glucuronide [extracellular space] => proton [cytosol] + Morphine 6-Glucuronide [cytosol] | several | - | - | -
MRPHNte: beta-glucuronidase reaction product export Morphine | Morphine [cytosol] => Morphine [extracellular space] | several | - | - | -
MSO3abc: methanesulfonate transport via ABC system (periplasm) | ATP [cytosol] + Water [cytosol] + methanesulfonate [extracellular space] => ADP [cytosol] + proton [cytosol] + methanesulfonate [cytosol] + hydrogenphosphate [cytosol] | several | - | HMPREF1083_RS23420 and HMPREF1083_RS03095 and HMPREF1083_RS03090 | -
MTZ_GLCt2: Glucuronate transport in via proton symport Metronidazole Beta-D-Glucuronide | proton [extracellular space] + Metronidazole Beta-D-Glucuronide [extracellular space] => proton [cytosol] + Metronidazole Beta-D-Glucuronide [cytosol] | several | - | - | -
MTZte: beta-glucuronidase reaction product export Metronidazole | Metronidazole [cytosol] => Metronidazole [extracellular space] | several | - | - | -
NACUP: Uptake of Nicotinic Acid | Nicotinate [extracellular space] => Nicotinate [cytosol] | several | - | 999406.3.5155.peg | -
NAt3_1: Sodium Proton Antiporter (H:Na Is 1:1) | proton [extracellular space] + Sodium [cytosol] <=> proton [cytosol] + Sodium [extracellular space] | several | - | WP_002584467.1 | -
NH4tb: Transport of Ammonium ion | Ammonium [extracellular space] <=> Ammonium [cytosol] | several | 3.2.1.18 | - | -
NMNP: NMN permease | NMN [extracellular space] => NMN [cytosol] | several | - | 999406.3.5165_8.peg | -
NSLDP_M5_GLCt2: Glucuronate transport in via proton symport Nisoldipine (M5) Glucuronide | proton [extracellular space] + Nisoldipine (M5) Glucuronide [extracellular space] => proton [cytosol] + Nisoldipine (M5) Glucuronide [cytosol] | several | - | - | -
NSLDP_M5te: beta-glucuronidase reaction product export Nisoldipine (M5) | Nisoldipine (M5) [cytosol] => Nisoldipine (M5) [extracellular space] | several | - | - | -
NVERP_GLCt2: Glucuronate transport in via proton symport Norverapamil Glucuronide | proton [extracellular space] + Norverapamil Glucuronide [extracellular space] => proton [cytosol] + Norverapamil Glucuronide [cytosol] | several | - | - | -
NVERPte: beta-glucuronidase reaction product export Norverapamil | Norverapamil [cytosol] => Norverapamil [extracellular space] | several | - | - | -
N_OH_PHTN_GLCt2: Glucuronate transport in via proton symport N-Hydroxylated Phenacetin Glucuronide | N-Hydroxylated Phenacetin Glucuronide [extracellular space] + proton [extracellular space] => N-Hydroxylated Phenacetin Glucuronide [cytosol] + proton [cytosol] | several | - | - | -
N_OH_PHTNte: beta-glucuronidase reaction product export N-Hydroxylated Phenacetin | N-Hydroxylated Phenacetin [cytosol] => N-Hydroxylated Phenacetin [extracellular space] | several | - | - | -
O2t5i: O2 transport in via diffusion | O2 [extracellular space] => O2 [cytosol] | several | - | - | -
OCDCAt2: Octadecanoate transport via proton symport | proton [extracellular space] + octadecanoate (n-C18:0) [extracellular space] => proton [cytosol] + octadecanoate (n-C18:0) [cytosol] | several | - | - | -
ODSM_EGLTMN_GLCt2: Glucuronate transport in via proton symport O-Desmethylepigalantamine Glucuronide | proton [extracellular space] + O-Desmethylepigalantamine Glucuronide [extracellular space] => proton [cytosol] + O-Desmethylepigalantamine Glucuronide [cytosol] | several | - | - | -
ODSM_EGLTMNte: beta-glucuronidase reaction product export O-Desmethylepigalantamine | O-Desmethylepigalantamine [cytosol] => O-Desmethylepigalantamine [extracellular space] | several | - | - | -
ODSM_GLTMN_GLCt2: Glucuronate transport in via proton symport O-Desmethylgalantamine Glucuronide | proton [extracellular space] + O-Desmethylgalantamine Glucuronide [extracellular space] => proton [cytosol] + O-Desmethylgalantamine Glucuronide [cytosol] | several | - | - | -
ODSM_GLTMNte: beta-glucuronidase reaction product export O-Desmethylgalantamine | O-Desmethylgalantamine [cytosol] => O-Desmethylgalantamine [extracellular space] | several | - | - | -
OH_ETR_GLCt2: Glucuronate transport in via proton symport Etravarine Monohydroxylated Glucuronide (M7) | proton [extracellular space] + Etravarine Monohydroxylated Glucuronide (M7) [extracellular space] => proton [cytosol] + Etravarine Monohydroxylated Glucuronide (M7) [cytosol] | several | - | - | -
OH_ETRte: beta-glucuronidase reaction product export Etravarine Monohydroxylated (M1  M2  M3) | Etravarine Monohydroxylated (M1, M2, M3) [cytosol] => Etravarine Monohydroxylated (M1, M2, M3) [extracellular space] | several | - | - | -
OH_PBL_GLCt2: Glucuronate transport in via proton symport Phenobarbital O-Glucuronide | proton [extracellular space] + Phenobarbital O-Glucuronide [extracellular space] => proton [cytosol] + Phenobarbital O-Glucuronide [cytosol] | several | - | - | -
OH_PBLte: beta-glucuronidase reaction product export P-Hydroxyphenobarbital | P-Hydroxyphenobarbital [cytosol] => P-Hydroxyphenobarbital [extracellular space] | several | - | - | -
PBt: Lead (Pb+2) ABC transporter | ATP [cytosol] + Water [cytosol] + Lead [cytosol] => ADP [cytosol] + proton [cytosol] + Lead [extracellular space] + hydrogenphosphate [cytosol] | several | - | HMPREF1083_RS26730 or HMPREF1083_RS19220 or HMPREF1083_RS01075 | -
PCRESOLt2r: p-cresol transport via proton symport | proton [extracellular space] + p-Cresol [extracellular space] <=> proton [cytosol] + p-Cresol [cytosol] | several | - | - | -
PHPPA_GLCt2: Glucuronate transport in via proton symport 3-(3-Hydroxyphenyl)Propionate Glucuronide | proton [extracellular space] + 3-(3-Hydroxyphenyl)Propionate Glucuronide [extracellular space] => proton [cytosol] + 3-(3-Hydroxyphenyl)Propionate Glucuronide [cytosol] | several | - | - | -
PHPPAte: beta-glucuronidase reaction product export 3-(3-hydroxyphenyl)propionate | p-hydroxyphenylpropionic acid [cytosol] => p-hydroxyphenylpropionic acid [extracellular space] | several | - | - | -
PHTN_GLCt2: Glucuronate transport in via proton symport Phenacetin Glucuronide | proton [extracellular space] + Phenacetin Glucuronide [extracellular space] => proton [cytosol] + Phenacetin Glucuronide [cytosol] | several | - | - | -
PIabc: phosphate transport via ABC system | ATP [cytosol] + Water [cytosol] + hydrogenphosphate [extracellular space] => ADP [cytosol] + proton [cytosol] + 2 hydrogenphosphate [cytosol] | several | 3.6.3.27 | (HMPREF1083_RS27480 or HMPREF1083_RS19055) and (HMPREF1083_RS19050 or HMPREF1083_RS27475) and (HMPREF1083_RS19040 or HMPREF1083_RS23630 or HMPREF1083_RS27465) and (HMPREF1083_RS19045 or HMPREF1083_RS27470) | -
PIt6bi: PIt6b irreversible | proton [extracellular space] + hydrogenphosphate [extracellular space] => proton [cytosol] + hydrogenphosphate [cytosol] | several | - | HMPREF1083_RS23475 | -
PIt7ir | 3 Sodium [extracellular space] + hydrogenphosphate [extracellular space] => 3 Sodium [cytosol] + hydrogenphosphate [cytosol] | several | - | HMPREF1083_RS28520 or HMPREF1083_RS28295 | -
PNTOabc: Pantothenate transport via ECF transporter | ATP [cytosol] + Water [cytosol] + (R)-Pantothenate [extracellular space] => ADP [cytosol] + proton [cytosol] + hydrogenphosphate [cytosol] + (R)-Pantothenate [cytosol] | several | - | 999406.3.5865.peg | -
PNTOt4: Pantothenate sodium symporter | Sodium [extracellular space] + (R)-Pantothenate [extracellular space] => Sodium [cytosol] + (R)-Pantothenate [cytosol] | several | - | 999406.3.1723.peg | -
PPIt2e: Diphosphate export via proton symport | proton [cytosol] + Diphosphate [cytosol] => proton [extracellular space] + Diphosphate [extracellular space] | several | - | HMPREF1083_RS23475 | -
PROB_GLCt2: Glucuronate transport in via proton symport Probenecid Acyl Beta-D-Glucuronide | proton [extracellular space] + Probenecid Acyl Beta-D-Glucuronide [extracellular space] => proton [cytosol] + Probenecid Acyl Beta-D-Glucuronide [cytosol] | several | - | - | -
PROBte: beta-glucuronidase reaction product export Probenecid | Probenecid [cytosol] => Probenecid [extracellular space] | several | - | - | -
PRONT_GLCt2: Glucuronate transport in via proton symport Prontosil Glucuronide | proton [extracellular space] + Prontosil Glucuronide [extracellular space] => proton [cytosol] + Prontosil Glucuronide [cytosol] | several | - | - | -
PRONTte: beta-glucuronidase reaction product export Prontosil | Prontosil [cytosol] => Prontosil [extracellular space] | several | - | - | -
PROPL_GLCt2: Glucuronate transport in via proton symport Propranolol Glucuronide | proton [extracellular space] + Propranolol Glucuronide [extracellular space] => proton [cytosol] + Propranolol Glucuronide [cytosol] | several | - | - | -
PROPLte: beta-glucuronidase reaction product export Propranolol | Propranolol [cytosol] => Propranolol [extracellular space] | several | - | - | -
PROt4r: proline transporter | Sodium [extracellular space] + L-proline [extracellular space] <=> Sodium [cytosol] + L-proline [cytosol] | several | - | HMPREF1083_RS03945 or HMPREF1083_RS13725 | -
PRX_MII_GLCt2: Glucuronate transport in via proton symport Paroxetine Mii Glucuronide | proton [extracellular space] + Paroxetine Mii Glucuronide [extracellular space] => proton [cytosol] + Paroxetine Mii Glucuronide [cytosol] | several | - | - | -
PRX_MIIte: beta-glucuronidase reaction product export Paroxetine Mii | Paroxetine Mii [cytosol] => Paroxetine Mii [extracellular space] | several | - | - | -
PRX_MI_GLCt2: Glucuronate transport in via proton symport Paroxetine Mi Glucuronide | proton [extracellular space] + Paroxetine Mi Glucuronide [extracellular space] => proton [cytosol] + Paroxetine Mi Glucuronide [cytosol] | several | - | - | -
PRX_MIte: beta-glucuronidase reaction product export Paroxetine Mi | Paroxetine Mi [cytosol] => Paroxetine Mi [extracellular space] | several | - | - | -
PTRCabc: Putrescine-ABC transport | ATP [cytosol] + Water [cytosol] + Putrescine [extracellular space] => ADP [cytosol] + proton [cytosol] + hydrogenphosphate [cytosol] + Putrescine [cytosol] | several | 3.6.3.31 | unknown gene and HMPREF1083_RS19300 and unknown genes and HMPREF1083_RS19305 and HMPREF1083_RS19295 and (HMPREF1083_RS20485 or HMPREF1083_RS19310 or HMPREF1083_RS18905) | -
PTVSTGLUCt2: Glucuronate transport in via proton symport pitavastatin-glucuronide | proton [extracellular space] + pitavastatin-glucuronide [extracellular space] => proton [cytosol] + pitavastatin-glucuronide [cytosol] | several | - | - | -
PTVSTte: beta-glucuronidase reaction product export pitavastatin | pitavastatin [cytosol] => pitavastatin [extracellular space] | several | - | - | -
PVSGLUCt2: Glucuronate transport in via proton symport pravastatin glucuronide | proton [extracellular space] + pravastatin glucuronide [extracellular space] => proton [cytosol] + pravastatin glucuronide [cytosol] | several | - | - | -
PVSte: beta-glucuronidase reaction product export pravastatin | pravastatin [cytosol] => pravastatin [extracellular space] | several | - | - | -
PYDXNabc: Pyridoxine transport via ECF transporter | ATP [cytosol] + Water [cytosol] + Pyridoxine [extracellular space] => ADP [cytosol] + proton [cytosol] + hydrogenphosphate [cytosol] + Pyridoxine [cytosol] | several | - | 999406.3.6016_18.peg | -
R406_GLCt2: Glucuronate transport in via proton symport Lactam N-Glucuronide Of R406 | proton [extracellular space] + Lactam N-Glucuronide Of R406 [extracellular space] => proton [cytosol] + Lactam N-Glucuronide Of R406 [cytosol] | several | - | - | -
R406te: beta-glucuronidase reaction product export R406 | R406 [cytosol] => R406 [extracellular space] | several | - | - | -
R529_GLCt2: Glucuronate transport in via proton symport Glucuronide R529 | proton [extracellular space] + Glucuronide R529 [extracellular space] => proton [cytosol] + Glucuronide R529 [cytosol] | several | - | - | -
R529te: beta-glucuronidase reaction product export R529 | R529 [cytosol] => R529 [extracellular space] | several | - | - | -
REGFNBte: beta-glucuronidase reaction product export regorafenib | Regorafenib [cytosol] => Regorafenib [extracellular space] | several | - | - | -
REP_GLCt2: Glucuronate transport in via proton symport Repaglinide Acyl-Beta-D-Glucuronide | proton [extracellular space] + Repaglinide Acyl-Beta-D-Glucuronide [extracellular space] => proton [cytosol] + Repaglinide Acyl-Beta-D-Glucuronide [cytosol] | several | - | - | -